One subsystem of Hypericibacter-adhaerens (paromita98/RECONSTRUCTION-OF-GENOME-SCALE-METABOLIC-MODEL), a genome-scale metabolic model of Hypericibacter adhaerens: 26 reactions and 6 genes.

reaction | equation | compartment | EC | gene rule | PMID
Succinyl-CoA:acetyl-CoA C-acyltransferase | CoA + 3-Oxoadipyl-CoA => Acetyl-CoA + Succinyl-CoA | cytosol | 2.3.1.9, 2.3.1.16 | NZ_CP042582_1_4502391_4503671 or NZ_CP042582_1_4973085_4971922 | -
acetyl-CoA:propanoyl-CoA 2-C-acetyltransferase | Acetyl-CoA + Propionyl-CoA <=> CoA + 2-Methylacetoacetyl-CoA | cytosol | 2.3.1.9, 2.3.1.16 | NZ_CP042582_1_4502391_4503671 or NZ_CP042582_1_4973085_4971922 | -
butanoyl-CoA:acetyl-CoA C-butanoyltransferase | Acetyl-CoA + Butyryl-CoA <=> CoA + 3-Oxohexanoyl-CoA | cytosol | 2.3.1.9, 2.3.1.16 | NZ_CP042582_1_4502391_4503671 or NZ_CP042582_1_4973085_4971922 | -
Octanoyl-CoA:acetyl-CoA C-acyltransferase | Acetyl-CoA + Octanoyl-CoA <=> CoA + 3-Oxodecanoyl-CoA | cytosol | 2.3.1.9, 2.3.1.16 | NZ_CP042582_1_4502391_4503671 or NZ_CP042582_1_4973085_4971922 | -
myristoyl-CoA:acetylCoA C-myristoyltransferase | Acetyl-CoA + Myristoyl-CoA <=> CoA + 3-Oxopalmitoyl-CoA | cytosol | 2.3.1.9, 2.3.1.16 | NZ_CP042582_1_4502391_4503671 or NZ_CP042582_1_4973085_4971922 | -
Decanoyl-CoA:acetyl-CoA C-acyltransferase | Acetyl-CoA + Decanoyl-CoA <=> CoA + 3-Oxododecanoyl-CoA | cytosol | 2.3.1.9, 2.3.1.16 | NZ_CP042582_1_4502391_4503671 or NZ_CP042582_1_4973085_4971922 | -
Hexanoyl-CoA:acetyl-CoA C-acyltransferase | Acetyl-CoA + Hexanoyl-CoA <=> CoA + 3-Oxooctanoyl-CoA | cytosol | 2.3.1.9, 2.3.1.16 | NZ_CP042582_1_4502391_4503671 or NZ_CP042582_1_4973085_4971922 | -
rxn03796 | CoA + Benzoyl acetyl-CoA <=> H+ + Acetyl-CoA + Benzoyl-CoA | cytosol | 2.3.1.9, 2.3.1.16 | NZ_CP042582_1_4502391_4503671 or NZ_CP042582_1_4973085_4971922 | -
Acyl-CoA:acetyl-CoA C-acyltransferase | Acetyl-CoA + Acyl-CoA <=> CoA + 3-Oxoacyl-CoA | cytosol | 2.3.1.9, 2.3.1.16 | NZ_CP042582_1_4502391_4503671 or NZ_CP042582_1_4973085_4971922 | -
Lauroyl-CoA:acetyl-CoA C-acyltransferase | Acetyl-CoA + Lauroyl-CoA <=> CoA + 3-Oxotetradecanoyl-CoA | cytosol | 2.3.1.9, 2.3.1.16 | NZ_CP042582_1_4502391_4503671 or NZ_CP042582_1_4973085_4971922 | -
rxn07681 | Acetyl-CoA + OPC6-CoA <=> CoA + 3-Oxo-OPC8-CoA | cytosol | 2.3.1.9, 2.3.1.16 | NZ_CP042582_1_4502391_4503671 or NZ_CP042582_1_4973085_4971922 | -
rxn07685 | Acetyl-CoA + OPC4-CoA <=> CoA + 3-Oxo-OPC6-CoA | cytosol | 2.3.1.9, 2.3.1.16 | NZ_CP042582_1_4502391_4503671 or NZ_CP042582_1_4973085_4971922 | -
rxn07689 | Acetyl-CoA + (+)-7-Isojasmonic acid CoA <=> CoA + 3-Oxo-OPC4-CoA | cytosol | 2.3.1.9, 2.3.1.16 | NZ_CP042582_1_4502391_4503671 or NZ_CP042582_1_4973085_4971922 | -
rxn07727 | Acetyl-CoA + (4Z,7Z,10Z,13Z,16Z,19Z)-Docosahexaenoyl-CoA <=> CoA + (6Z,9Z,12Z,15Z,18Z,21Z)-3-Oxotetracosahexa-6,9,12,15,18,21-enoyl-CoA | cytosol | 2.3.1.9, 2.3.1.16 | NZ_CP042582_1_4502391_4503671 or NZ_CP042582_1_4973085_4971922 | -
rxn07743 | Acetyl-CoA + (4Z,7Z,10Z,13Z,16Z)-Docosapentaenoyl-CoA <=> CoA + (6Z,9Z,12Z,15Z,18Z)-3-Oxotetracosapenta-6,9,12,15,18-enoyl-CoA | cytosol | 2.3.1.9, 2.3.1.16 | NZ_CP042582_1_4502391_4503671 or NZ_CP042582_1_4973085_4971922 | -
7-methyl-3-oxo-6-octenoyl-CoA:acetyl-CoA C-acyltransferase | CoA + 7-Methyl-3-oxo-6-octenoyl-CoA <=> Acetyl-CoA + 5-Methylhex-4-enoyl-CoA | cytosol | 2.3.1.9, 2.3.1.16 | NZ_CP042582_1_4502391_4503671 or NZ_CP042582_1_4973085_4971922 | -
3-methylcrotonyl-CoA:acetyl-CoA C-acyltransferase | CoA + 5-Methyl-3-oxo-4-hexenoyl-CoA <=> H+ + Acetyl-CoA + Dimethylacryloyl-CoA | cytosol | 2.3.1.9, 2.3.1.16 | NZ_CP042582_1_4502391_4503671 or NZ_CP042582_1_4973085_4971922 | -
8-[(1R,2R)-3-oxo-2-{(Z)-pent-2-enyl}cyclopentyl]octanoate:NADP+ 4-oxidoreductase | NADP + OPC-8:0 <=> H+ + NADPH + 12-OPDA | cytosol | 1.3.1.42 | NZ_CP042582_1_1093381_1094454 or NZ_CP042582_1_2527739_2526669 or NZ_CP042582_1_4878490_4879551 | -
acetyl-CoA C-acyltransferase, putative / 3-ketoacyl-CoA thiolase, putative | CoA + 3alpha,7alpha-Dihydroxy-5beta-24-oxocholestanoyl-CoA => Propionyl-CoA + Chenodeoxyglycocholoyl-CoA | cytosol | 2.3.1.9, 2.3.1.16 | NZ_CP042582_1_4502391_4503671 or NZ_CP042582_1_4973085_4971922 | -
Acyl-CoA hydrolase | H2O + Acyl-CoA => 2 H+ + CoA + Carboxylic acid | cytosol | 3.1.2.20 | - | -
3-ketoacyl-CoA thiolase | CoA + 3-Oxostearoyl-CoA => H+ + Acetyl-CoA + Palmitoyl-CoA | cytosol | 2.3.1.9, 2.3.1.16 | NZ_CP042582_1_4502391_4503671 or NZ_CP042582_1_4973085_4971922 | -
acyl-CoA oxidase (hexadecanoyl-CoA), peroxisomal | O2 + Palmitoyl-CoA => H2O2 + (2E)-Hexadecenoyl-CoA | cytosol | 1.3.3.6 | NZ_CP042582_1_3042916_3044061 | -
acyl-CoA oxidase (octadecanoyl-CoA), peroxisomal | H+ + O2 + strcoa => H2O2 + (2E)-Octadecenoyl-CoA | cytosol | 1.3.3.6 | NZ_CP042582_1_3042916_3044061 | -
acyl-CoA oxidase | O2 + Myristoyl-CoA => H2O2 + (2E)-Tetradecenoyl-CoA | cytosol | 1.3.3.6 | NZ_CP042582_1_3042916_3044061 | -
acyl-CoA oxidase (dodecanoyl-CoA), peroxisomal | O2 + Lauroyl-CoA => H2O2 + (2E)-Dodecenoyl-CoA | cytosol | 1.3.3.6 | NZ_CP042582_1_3042916_3044061 | -
acyl-CoA oxidase (decanoyl-CoA), peroxisomal | O2 + Decanoyl-CoA => H2O2 + (2E)-Decenoyl-CoA | cytosol | 1.3.3.6 | NZ_CP042582_1_3042916_3044061 | -

Genes: NZ_CP042582_1_4502391_4503671, NZ_CP042582_1_4973085_4971922, NZ_CP042582_1_1093381_1094454, NZ_CP042582_1_2527739_2526669, NZ_CP042582_1_4878490_4879551, NZ_CP042582_1_3042916_3044061

Subsystem: jasmonic acid biosynthesis